A6ID14
Organism: Rattus norvegicus (translated from human by orthology)
Evidence: text mining, prediction, high-throughput screens or automatic expansion of pathway diagrams; not curated as such by hand
Identifier: A6ID14

Text-mined or predicted regulation:
Insr acts on A6ID14 [NetworKIN; PMID 17570479]
Lck acts on A6ID14 [NetworKIN; PMID 17570479]
Nkx3-1 induces transcription of A6ID14 [ExTRI; PMID 11375890]
Nr1h3 induces transcription of A6ID14 [ExTRI; PMID 16943198]
Tp53 (Cellular tumor antigen p53) induces transcription of A6ID14 [ExTRI; PMID 11375890]
Transcription factors without a cited paper, each regulates transcription of A6ID14: A0A8I5ZMQ8, Egr1, Esr1, Fos, Foxa1, Gata2, Gata3, Hnf4a, Mitf, Tfap2c, Zfp263 [PAZAR, DoRothEA confidence D]; A6K0R2, Hnf1b [ReMap, DoRothEA confidence D]